One subsystem of sjapgem S.japonica carotenoid curated, a genome-scale metabolic model of Saccharina japonica: 4 reactions and 17 genes.

reaction | equation | compartment | EC | gene rule | PMID
GDP reductase | GDP + a reduced thioredoxin => H2O + dGDP + an oxidized thioredoxin | cytosol | - | (SJ18284) or (SJ21120) or (SJ20794) or (SJ17066) or (SJ03697) or (SJ16809) or (SJ21121) or (SJ14458) or (SJ03698) | -
dGDP kinase | ATP + dGDP => dGTP + ADP | cytosol | - | (SJ10125) or (SJ21816) or (SJ07124) or (SJ16893) or (SJ08159) or (SJ21705) or (SJ21967) or (SJ20076) or (SJ20794) | -
RXN0-746 | H+ + formate + GTP => dGTP + CO2 + H2O | cytosol | - | SJ17066 | -
2'-deoxyguanosine 5'-diphosphate:oxidized NrdH glutaredoxin-like protein oxidoreductase | GDP + a reduced NrdH glutaredoxin-like protein => H2O + dGDP + an oxidized NrdH glutaredoxin-like protein | cytosol | - | (SJ18284) or (SJ20794) or (SJ21120) or (SJ17066) or (SJ03697) or (SJ16809) or (SJ21121) or (SJ14458) or (SJ03698) | -

Subsystem: guanosine deoxyribonucleotides de novo biosynthesis II